Pathway: Cobalamin transport and metabolism - Caulobacter mirabilis
KEGG pathway cmb04980
Organism: Caulobacter mirabilis (Prokaryotes > Bacteria > Alphaproteobacteria > Caulobacter)
Derived from the reference map by orthology, which does not show that the pathway is active here.
Class: Organismal Systems > Digestive system

Interactions and regulation (reference wiring, genes placed by orthology):
* Key: -> activation, -| inhibition, => induced expression, =| repressed expression, --- binding, -+- dissociation, ..> indirect effect, -/- lost interaction, ... state change.
* CSW64_18995 [MMAB] -> Cob(II)alamin (binding/association)
* Cobamide coenzyme -> CSW64_14625 [MUT]
* Cobamide coenzyme --- CSW64_14670 [MMAA]
* CSW64_14670 [MMAA] --- CSW64_14625 [MUT]

Genes:
* CSW64_18995: ATP:cob(I)alamin adenosyltransferase [K00798; EC 2.5.1.17]
* CSW64_14670: methylmalonyl Co-A mutase-associated GTPase MeaB [K07588; EC 3.6.5.-]
* CSW64_14625: methylmalonyl-CoA mutase [K01847; EC 5.4.99.2]
* CSW64_07070: 5-methyltetrahydrofolate--homocysteine methyltransferase [K00548; EC 2.1.1.13]
* CSW64_07085: methionine synthase [K00548; EC 2.1.1.13]
